Pld2
Organism: Mus musculus (translated from human by orthology)
Evidence: text mining, prediction, high-throughput screens or automatic expansion of pathway diagrams; not curated as such by hand
Identifier: J3QK47

Text-mined or predicted regulation:
1. Transcription factors without a cited paper, each regulates transcription of Pld2: Ctcf, Egr1, Esr1, Tfap2c [PAZAR, DoRothEA confidence D]; E2f4 [HOCOMOCO, PAZAR, DoRothEA confidence C]